3,4-dihydroxybenzoate biosynthesis in Aspergillus pseudonomiae

Class: Aromatic compound metabolism. Proteins placed by automatic annotation (unreviewed entries).

Sub-pathway: 3,4-dihydroxybenzoate from 3-dehydroquinate
Step 1 of 2: 3-dehydroquinate dehydratase (EC 4.2.1.10). Genes: qutE (BDV37DRAFT_259301, A0A5N6HMB3), qutE (BDV37DRAFT_295626, A0A5N7D6N1)
  3-dehydroquinate = 3-dehydroshikimate + H2O [RHEA:21096]
